Pathway: Glycine, serine and threonine metabolism - Capnocytophaga endodontalis
KEGG pathway capn00260
Organism: Capnocytophaga endodontalis (Prokaryotes > Bacteria > Bacteroidota > Capnocytophaga)
The steps and any description are KEGG's general ones. This genome's genes are matched to them by orthology.
Only part of this genome's gene assignments is listed here.
Class: Metabolism > Amino acid metabolism

[Threonine biosynthesis, aspartate => homoserine => threonine (module M00018, partly present)]
1. L-Aspartate => 4-Phospho-L-aspartate. ATP + L-Aspartate <=> ADP + 4-Phospho-L-aspartate (R00480, EC 2.7.2.4). Catalysed by aspartate kinase: CBG49_13240; bifunctional aspartokinase / homoserine dehydrogenase 1: CBG49_14350.
2. 4-Phospho-L-aspartate => L-Aspartate 4-semialdehyde. L-Aspartate 4-semialdehyde + Orthophosphate + NADP+ <=> 4-Phospho-L-aspartate + NADPH + H+ (R02291, EC 1.2.1.11). Catalysed by aspartate-semialdehyde dehydrogenase: CBG49_00020.
3. L-Aspartate 4-semialdehyde <=> L-Homoserine. L-Homoserine + NAD+ <=> L-Aspartate 4-semialdehyde + NADH + H+ (R01773, EC 1.1.1.3). Catalysed by bifunctional aspartokinase / homoserine dehydrogenase 1: CBG49_14350. Alternatively: L-Homoserine + NADP+ <=> L-Aspartate 4-semialdehyde + NADPH + H+ (R01775, EC 1.1.1.3). Catalysed by bifunctional aspartokinase / homoserine dehydrogenase 1: CBG49_14350.
4. L-Homoserine => O-Phospho-L-homoserine. Reaction R01771.
5. O-Phospho-L-homoserine => L-Threonine. Reaction R01466.

[Serine biosynthesis, glycerate-3P => serine (module M00020, partly present)]
1. 3-Phospho-D-glycerate <=> 3-Phosphonooxypyruvate. 3-Phospho-D-glycerate + NAD+ <=> 3-Phosphonooxypyruvate + NADH + H+ (R01513, EC 1.1.1.95). Catalysed by D-3-phosphoglycerate dehydrogenase / 2-oxoglutarate reductase: CBG49_08050, CBG49_08930.
2. 3-Phosphonooxypyruvate <=> O-Phospho-L-serine. O-Phospho-L-serine + 2-Oxoglutarate <=> 3-Phosphonooxypyruvate + L-Glutamate (R04173, EC 2.6.1.52). Catalysed by phosphoserine aminotransferase: CBG49_12345.
3. O-Phospho-L-serine => L-Serine. Reaction R00582.

[Cysteine biosynthesis, homocysteine + serine => cysteine (module M00338, partly present)]
1. L-Serine + L-Homocysteine => L-Cystathionine. L-Serine + L-Homocysteine <=> L-Cystathionine + H2O (R01290, EC 4.2.1.22). Catalysed by cystathionine beta-synthase: CBG49_11515.
2. L-Cystathionine <=> L-Cysteine. L-Cystathionine + H2O <=> L-Cysteine + Ammonia + 2-Oxobutanoate (R01001, EC 4.4.1.1). Catalysed by cystathionine gamma-lyase / homocysteine desulfhydrase: CBG49_00030.

[Further reactions]
Glycine <=> L-Serine. 5,10-Methylenetetrahydrofolate + Glycine + H2O <=> Tetrahydrofolate + L-Serine (R00945, EC 2.1.2.1). Catalysed by glycine hydroxymethyltransferase: glyA (CBG49_11925).
L-Serine => Pyruvate. L-Serine <=> Pyruvate + Ammonia (R00220, EC 4.3.1.17, 4.3.1.19). Catalysed by L-serine dehydratase: CBG49_13060; threonine dehydratase: CBG49_01270.
Dihydrolipoylprotein => Lipoylprotein. Dihydrolipoylprotein + NAD+ <=> Lipoylprotein + NADH + H+ (R03815, EC 1.8.1.4). Catalysed by dihydrolipoyl dehydrogenase: lpdA (CBG49_07080), lpdA (CBG49_10145).
L-Threonine <=> Glycine. L-Threonine <=> Glycine + Acetaldehyde (R00751, EC 4.1.2.48). Catalysed by threonine aldolase: CBG49_04020.
Glycine <=> L-2-Amino-3-oxobutanoic acid. Acetyl-CoA + Glycine <=> CoA + L-2-Amino-3-oxobutanoic acid (R00371, EC 2.3.1.29). Catalysed by glycine C-acetyltransferase: CBG49_11510.
Glycine <=> L-Allothreonine. L-Allothreonine <=> Glycine + Acetaldehyde (R06171, EC 4.1.2.48). Catalysed by threonine aldolase: CBG49_04020.
Glycine => N,N-Dimethylglycine. 2 S-Adenosyl-L-methionine + Glycine <=> 2 S-Adenosyl-L-homocysteine + N,N-Dimethylglycine (R10060, EC 2.1.1.156). Catalysed by glycine/sarcosine N-methyltransferase: CBG49_09150.
L-Threonine => 2-Oxobutanoate. L-Threonine <=> 2-Oxobutanoate + Ammonia (R00996, EC 4.3.1.19). Catalysed by threonine dehydratase: CBG49_01270.
L-Serine => L-Cysteine. L-Serine + Hydrogen sulfide <=> L-Cysteine + H2O (R00891, EC 4.2.1.22). Catalysed by cystathionine beta-synthase: CBG49_11515.
L-Serine => Phosphatidylserine. CDP-diacylglycerol + L-Serine <=> CMP + Phosphatidylserine (R01800, EC 2.7.8.8). Catalysed by CDP-diacylglycerol---serine O-phosphatidyltransferase: CBG49_08735.
L-Serine => L-Tryptophan. L-Serine + Indoleglycerol phosphate <=> L-Tryptophan + D-Glyceraldehyde 3-phosphate + H2O (R02722, EC 4.2.1.20). Catalysed by tryptophan synthase alpha chain: CBG49_06275; tryptophan synthase beta chain: trpB (CBG49_06280).
D-Glycerate <=> Hydroxypyruvate. D-Glycerate + NAD+ <=> Hydroxypyruvate + NADH + H+ (R01388, EC 1.1.1.29). Catalysed by glycerate dehydrogenase: CBG49_12350.
2-Phospho-D-glycerate <=> 3-Phospho-D-glycerate (R01518, EC 5.4.2.11). Catalysed by 2,3-bisphosphoglycerate-dependent phosphoglycerate mutase: gpmA (CBG49_10000).

[Other genes on the map]
gcvH (CBG49_12625): glycine cleavage system protein H [K02437]
